Organism: Humitalea rosea. Proteins placed by automatic annotation (unreviewed entries).

Sub-pathway: (R)-pantoate from 3-methyl-2-oxobutanoate
Step 2 of 2: 2-dehydropantoate 2-reductase (EC 1.1.1.169). Genes: C8P66_13231 (A0A2W7HY12), C8P66_10951 (A0A2W7IMS0), C8P66_105193 (A0A2W7INB4), C8P66_104170 (A0A2W7IR31), C8P66_101149 (A0A2W7ITU5)
  (R)-pantoate + NADP(+) = 2-dehydropantoate + NADPH + H(+) [RHEA:16233]

Sub-pathway: (R)-pantothenate from (R)-pantoate and beta-alanine
Step 1 of 1: pantoate--beta-alanine ligase (AMP-forming) (EC 6.3.2.1). Genes: panC (C8P66_12341, A0A2W7I265)
  (R)-pantoate + beta-alanine + ATP = (R)-pantothenate + AMP + diphosphate + H(+) [RHEA:10912]

Pathway: (R)-pantothenate biosynthesis (cofactor biosynthesis) in Humitalea rosea.
